Organism: Fluoribacter dumoffii. Proteins placed by automatic annotation (unreviewed entries).

Sub-pathway: (S)-dihydroorotate from bicarbonate
Step 1 of 3: carbamoyl-phosphate synthase (glutamine-hydrolyzing) (EC 6.3.5.5); glutaminase (EC 3.5.1.2). Genes: carA (NCTC11370_02405, A0A377GDD4)
  hydrogencarbonate + L-glutamine + 2 ATP + H2O = carbamoyl phosphate + L-glutamate + 2 ADP + phosphate + 2 H(+) [RHEA:18633]
  L-glutamine + H2O = L-glutamate + NH4(+) [RHEA:15889]
Step 1 of 3: carbamoyl-phosphate synthase (glutamine-hydrolyzing) (EC 6.3.5.5); carbamoyl-phosphate synthase (ammonia) (EC 6.3.4.16). Genes: carB_1 (NCTC11370_00366, A0A377G672)
  hydrogencarbonate + L-glutamine + 2 ATP + H2O = carbamoyl phosphate + L-glutamate + 2 ADP + phosphate + 2 H(+) [RHEA:18633]
  hydrogencarbonate + NH4(+) + 2 ATP = carbamoyl phosphate + 2 ADP + phosphate + 2 H(+) [RHEA:18029]
Step 2 of 3: aspartate carbamoyltransferase (EC 2.1.3.2). Genes: pyrB (NCTC11370_02650, A0A377GE05)
  carbamoyl phosphate + L-aspartate = N-carbamoyl-L-aspartate + phosphate + H(+) [RHEA:20013]
Step 3 of 3: dihydroorotase (EC 3.5.2.3). Genes: pyrC (NCTC11370_00037, A0A377G597)
  (S)-dihydroorotate + H2O = N-carbamoyl-L-aspartate + H(+) [RHEA:24296]

Sub-pathway: orotate from (S)-dihydroorotate (quinone route)
Step 1 of 1: dihydroorotate dehydrogenase (quinone) (EC 1.3.5.2). Genes: pyrD (NCTC11370_01112, A0A377G963)
  (S)-dihydroorotate + a quinone = orotate + a quinol [RHEA:30187]

Sub-pathway: UMP from orotate
Step 1 of 2: orotate phosphoribosyltransferase (EC 2.4.2.10). Genes: pyrE (NCTC11370_01759, A0A377GB23)
  orotidine 5'-phosphate + diphosphate = orotate + 5-phospho-alpha-D-ribose 1-diphosphate [RHEA:10380]
Step 2 of 2: orotidine-5'-phosphate decarboxylase (EC 4.1.1.23). Genes: pyrF (NCTC11370_01638, A0A377GAS0)
  orotidine 5'-phosphate + H(+) = UMP + CO2 [RHEA:11596]

Pathway: UMP biosynthesis via de novo pathway (pyrimidine metabolism) in Fluoribacter dumoffii.
